Organism: Hanamia caeni. Proteins placed by automatic annotation (unreviewed entries).

Sub-pathway: protein N(6)-(lipoyl)lysine from octanoyl-[acyl-carrier-protein]
Step 1 of 2: lipoyl(octanoyl) transferase (EC 2.3.1.181). Genes: lipB (EFY79_01875, A0A3M9NS89)
  octanoyl-[ACP] + L-lysyl-[protein] = N(6)-octanoyl-L-lysyl-[protein] + holo-[ACP] + H(+) [RHEA:17665]
Step 2 of 2: lipoyl synthase (EC 2.8.1.8). Genes: lipA (EFY79_14585, A0A3M9NAR6)
  [[Fe-S] cluster scaffold protein carrying a second [4Fe-4S](2+) cluster] + N(6)-octanoyl-L-lysyl-[protein] + 2 oxidized [2Fe-2S]-[ferredoxin] + 2 S-adenosyl-L-methionine + 4 H(+) = [[Fe-S] cluster scaffold protein] + N(6)-[(R)-dihydrolipoyl]-L-lysyl-[protein] + 4 Fe(3+) + 2 hydrogen sulfide + 2 5'-deoxyadenosine + 2 L-methionine + 2 reduced [2Fe-2S]-[ferredoxin] [RHEA:16585]

Pathway: protein lipoylation via endogenous pathway (protein modification) in Hanamia caeni.
